Organism: Marnyiella aurantia. Proteins placed by automatic annotation (unreviewed entries).

Sub-pathway: carbamoyl phosphate from bicarbonate
Step 1 of 1: carbamoyl-phosphate synthase (glutamine-hydrolyzing) (EC 6.3.5.5). Genes: carA (H2507_08995, A0A7D7QLE5)
  hydrogencarbonate + L-glutamine + 2 ATP + H2O = carbamoyl phosphate + L-glutamate + 2 ADP + phosphate + 2 H(+) [RHEA:18633]
  L-glutamine + H2O = L-glutamate + NH4(+) [RHEA:15889]
Step 1 of 1: carbamoyl-phosphate synthase (glutamine-hydrolyzing) (EC 6.3.5.5); carbamoyl-phosphate synthase (ammonia) (EC 6.3.4.16). Genes: carB (H2507_08985, A0A7D7QFR3)
  hydrogencarbonate + L-glutamine + 2 ATP + H2O = carbamoyl phosphate + L-glutamate + 2 ADP + phosphate + 2 H(+) [RHEA:18633]
  hydrogencarbonate + NH4(+) + 2 ATP = carbamoyl phosphate + 2 ADP + phosphate + 2 H(+) [RHEA:18029]

Pathway: L-arginine biosynthesis (amino-acid biosynthesis) in Marnyiella aurantia.
